L-lysine biosynthesis via DAP pathway in Spirosoma terrae

Class: Amino-acid biosynthesis. Proteins placed by automatic annotation (unreviewed entries).

Sub-pathway: (S)-tetrahydrodipicolinate from L-aspartate
Step 1 of 4: aspartate kinase (EC 2.7.2.4). Genes: GK108_02195 (A0A6L9L3I6), GK108_26105 (A0A6L9LCX8)
  L-aspartate + ATP = 4-phospho-L-aspartate + ADP [RHEA:23776]
Step 1 of 4: aspartate kinase (EC 2.7.2.4); homoserine dehydrogenase (EC 1.1.1.3). Genes: thrA (GK108_19185, A0A6L9LET7)
  L-aspartate + ATP = 4-phospho-L-aspartate + ADP [RHEA:23776]
  L-homoserine + NAD(+) = L-aspartate 4-semialdehyde + NADH + H(+) [RHEA:15757]
  L-homoserine + NADP(+) = L-aspartate 4-semialdehyde + NADPH + H(+) [RHEA:15761]
Step 2 of 4: aspartate-semialdehyde dehydrogenase (EC 1.2.1.11). Genes: asd (GK108_01320, A0A6L9L5E7)
  L-aspartate 4-semialdehyde + phosphate + NADP(+) = 4-phospho-L-aspartate + NADPH + H(+) [RHEA:24284]
Step 3 of 4: 4-hydroxy-tetrahydrodipicolinate synthase (EC 4.3.3.7). Genes: dapA (GK108_06920, A0A6L9L652)
  L-aspartate 4-semialdehyde + pyruvate = (2S,4S)-4-hydroxy-2,3,4,5-tetrahydrodipicolinate + H2O + H(+) [RHEA:34171]
Step 4 of 4: 4-hydroxy-tetrahydrodipicolinate reductase (EC 1.17.1.8). Genes: dapB (GK108_05570, A0A6L9L1D5)
  (S)-2,3,4,5-tetrahydrodipicolinate + NAD(+) + H2O = (2S,4S)-4-hydroxy-2,3,4,5-tetrahydrodipicolinate + NADH + H(+) [RHEA:35323]
  (S)-2,3,4,5-tetrahydrodipicolinate + NADP(+) + H2O = (2S,4S)-4-hydroxy-2,3,4,5-tetrahydrodipicolinate + NADPH + H(+) [RHEA:35331]

Sub-pathway: DL-2,6-diaminopimelate from LL-2,6-diaminopimelate
Step 1 of 1: diaminopimelate epimerase (EC 5.1.1.7). Genes: dapF (GK108_17085, A0A6L9LIZ7)
  (2S,6S)-2,6-diaminopimelate = meso-2,6-diaminopimelate [RHEA:15393]

Sub-pathway: L-lysine from DL-2,6-diaminopimelate
Step 1 of 1: diaminopimelate decarboxylase (EC 4.1.1.20). Genes: lysA (GK108_30810, A0A6L9LFZ1)
  meso-2,6-diaminopimelate + H(+) = L-lysine + CO2 [RHEA:15101]
